Regulation of Homotypic Cell-Cell Adhesion

Organism: Caenorhabditis elegans
Source: Reactome R-CEL-9759476; GO: regulation of homotypic cell-cell adhesion (GO:0034110)

Inferred computationally, by protein orthology, from the curated human pathway; names of forms and residue numbers follow that pathway's proteins.

Part of: Adherens junctions interactions
Contains the pathways:
- Regulation of Expression and Function of Type II Classical Cadherins
- Regulation of Expression and Function of Type I Classical Cadherins

Evidence (PubMed): 29195724, 20457565, 28268172, 22555008, 9442870

Participating genes (sub-pathways included) (19): bar-1, ctbp-1, deb-1, hda-1, hda-2, hda-3, hlh-8, hmp-1, hmp-2, jac-1, saeg-2, set-1, spr-5, sptf-2, sptf-3, swsn-4, unc-37, wrm-1, zag-1